Exchange and demand reactions in Aliagarivorans marinus DSM 23064
Subsystem of EMBL GEMs Aliagarivorans marinus DSM 23064, a genome-scale metabolic model of Aliagarivorans marinus DSM 23064. It holds 250 reactions.

Boundary reactions, extracellular space, both ways: (R)-Propane-1,2-diol; D-Glucose; H2O; 1,4-alpha-D-glucan; 2',3'-Cyclic AMP; 2',3'-Cyclic CMP; 2',3'-Cyclic GMP; 2',3'-Cyclic UMP; H+; Bicarbonate; 2-Phosphoglycolate; D-Glycerate 2-phosphate; 3,4-Dihydroxyphenylacetaldehyde; L-Leucine; 3'-AMP; 3'-cmp; 3'-GMP; 3 Hydroxyphenylacetic acid; 3-Hydroxypropanoate; L-alanine-D-glutamate-meso-2,6-diaminoheptanedioate; 3-Phospho-D-glycerate; 3'-UMP; L-Alanine; 4-Hydroxy-L-threonine; Chloride; L-alanine-D-glutamate-meso-2,6-diaminoheptanedioate-D-alanine; Dextrin; Starch; L-Arabinose; 4-Aminobutanoate; Acetoacetate; Acetaldehyde; N-Acetyl-D-glucosamine 1-phosphate; N-Acetyl-D-glucosamine; Acetate; Choline; Cis-Aconitate; Phosphate; O-Acetyl-L-serine; Adenosine; Inosine; Ammonium; Adenine; Agmatine; 2-Oxoglutarate; L-Malate; D-Alanyl-D-alanine; L-Asparagine; L-Cysteine; D-Alanine; L-Glutamine; Glycine; L-Serine; L-Threonine; L-Arginine; Allantoin; Cys-Gly; Maltose; Maltotriose; N-Acetyl-D-glucosamine(anhydrous)N-Acetylmuramic acid; D Arabinose; Fe3+; L-Lysine; Ornithine; L-Aspartate; L-Phenylalanine; Arsenite; Arsenate; Potassium; L-Proline; Cellobiose; Methanol; Alpha Methyl D glucoside; Beta Methylglucoside; Butanol; Butanesulfonate; Butyrate (n-C4:0); Calcium; Choline sulfate; N,N'-diacetylchitobiose; Citrate; Magnesium; Mn2+; Co2+; Zinc; Succinate; Formate; Cold adapted KDO(2)-lipid (A); Oxalate; CO2; Cytosine; Cu2+; Hydrogen cyanide; O2; D-Cysteine; L-Glutamate; Cytidine; Deoxyadenosine; Decanoate (n-C10:0); Deoxycytidine; Dodecanoate (n-C12:0); 2-Dehydro-3-deoxy-D-gluconate; Dimethyl sulfide; Dimethyl sulfoxide; Dopamine; Deoxyribose; Deoxyuridine; 1-deoxy-D-xylulose; D-Galacturonate; Hexadecanoate (n-C16:0); Hexadecenoate (n-C16:1); Octadecanoate (n-C18:0); Octadecenoate (n-C18:1); Tetradecanoate (n-C14:0); Ethanesulfonate; Ethanol; H2; Formaldehyde; Fe2+; Fe(III)hydroxamate; Fe(III)hydoxamate, unloaded; Enterochelin; Fe-enterobactin; D-Fructose; Fumarate; Sn-Glycero-3-phosphocholine; Sn-Glycero-3-phosphoethanolamine; Glycerophosphoglycerol; Sn-Glycero-3-phospho-1-inositol; Glycerophosphoserine; D-Galactose; Beta D-Galactose; L-Galactonate; D-Galactonate; Galactitol; Reduced glutathione; D-Gluconate; D-Glucuronate; Beta-1,3/1,4-glucan (Barley, n=6, Glc beta1->3,4 Glc); Beta-1,3/1,4-glucan (Barley, n=4, Glc beta1->3,4 Glc); Glycerol 3-phosphate; Glycine betaine; Glycerol 2-phosphate; Glycolate; Glycerol; 4-Amino-4-deoxy-L-arabinose modified core oligosaccharide lipid A (G. metallireducens, variant 1); Guanosine; Hydrogen peroxide; Guanine; Hydrogen sulfide.

Boundary reactions, extracellular space, both ways: 3-hydroxycinnamic acid; L-Histidine; L-Homoserine; 4-Hydroxyphenylacetate; Hypoxanthine; Hexanoate (n-C6:0); Taurine; Isocitrate; L-Isoleucine; Indole; Myo-Inositol; Isethionic acid; KDO(2)-lipid IV(A); Lactose; L-alanine-L-glutamate; KDO(2)-lipid (A); L-Lactate; Laminaribiose; Laminarin (n=30 repeat units, beta -1,3 glc); Maltohexaose; Maltopentaose; Maltotetraose; D-Mannose; Mannotetraose; Melibiose; L-Methionine; D-Mannitol; Molybdate; Undecaprenyl diphosphate; Methanesulfonate; Nitrous oxide; Nicotinate; NMN; Nitrite; UMP; N Ribosylnicotinamide C11H15N2O5; Nitrate; Nitric oxide; Uridine; Oxaloacetate; Octanoate (n-C8:0); Phenylacetaldehyde; Phenylacetic acid; (R)-Pantothenate; Propanal; Propionate (n-C3:0); Phenylpropanoate; Phosphonate; L-Prolinylglycine; Putrescine; Pullulan (n=1200 repeat units, alpha-1,4 and alph-1,6 bounds); Pyruvate; Quinate; Sulfate; L-Tryptophan; L-Tyrosine; L-Valine; Raffinose; Spermidine; Thiocyanate; Urea; D-Ribose; Salmochelin-S2-Fe-III; Salmochelin-S4-Fe-III; Salmochelin-SX; D-Sorbitol; Sulfite; Sulfur; Sucrose; D-tartrate; Tetrathionate; Thiamin; Thymidine; Trimethylamine; Trimethylamine N-oxide; Toluene; Trehalose; Thiosulfate; Tetradecenoate (n-C14:1); UDP-N-acetyl-D-glucosamine; Undecaprenyl phosphate; Uracil; Xanthine; Xanthosine; Xylan (12 backbone units, 3 glcur side chain); Xylan (4 backbone units, 1 glcur side chain); Xylan (8 backbone units, 2 glcur side chain); Xylotriose; D-Xylose; Xylobiose; L-Xylulose.

Boundary reactions, cytosol, leaves the system: 2-Octaprenyl-6-hydroxyphenol; P-Cresol; 4-Hydroxy-benzyl alcohol; 5'-deoxyribose; Bis-molybdopterin guanine dinucleotide; Heme O; 4-hydroxy-5-methyl-3(2H)-furanone; Lipoate (protein bound); Siroheme.